Organism: Fusarium pseudoanthophilum. Proteins placed by automatic annotation (unreviewed entries).

Other members. Genes: FPANT_7079 (A0A8H5P124), FPANT_2664 (A0A8H5PPB7)

Pathway: pyridoxal 5'-phosphate salvage (cofactor metabolism) in Fusarium pseudoanthophilum.
